One subsystem of EMBL GEMs Mycobacterium gordonae DSM 44160, a genome-scale metabolic model of Mycobacterium gordonae DSM 44160: 14 reactions and 2 genes.
The model file names no subsystems; reactions are grouped by the subsystem or pathway that their identifiers have in BiGG, VMH, KEGG or MetaCyc, so a group may be only a fragment of its pathway.

1. DPHAPC100
   CoA + C10:0-Medium-chain length Polyhydroxyalkanoate. => (R)-Hydroxydecanoyl-CoA + Medium-chain length Polyhydroxyalkanoate growing.  (cytosol)
   Genes: WP_065137576.1

2. PHAPC100
   (R)-Hydroxydecanoyl-CoA + Medium-chain length Polyhydroxyalkanoate growing. => CoA + C10:0-Medium-chain length Polyhydroxyalkanoate.  (cytosol)
   Genes: WP_082986821.1

3. PHAPC120
   (R)-3-Hydroxydodecanoyl-CoA + Medium-chain length Polyhydroxyalkanoate growing. => CoA + C12:0-Medium-chain length Polyhydroxyalkanoate.  (cytosol)
   Genes: WP_082986821.1

4. DPHAPC120
   CoA + C12:0-Medium-chain length Polyhydroxyalkanoate. => (R)-3-Hydroxydodecanoyl-CoA + Medium-chain length Polyhydroxyalkanoate growing.  (cytosol)
   Genes: WP_065137576.1

5. PHAPC121
   (R)-Hydroxydodecanoyl-5-en-CoA + Medium-chain length Polyhydroxyalkanoate growing. => CoA + C12:1-Medium-chain length Polyhydroxyalkanoate.  (cytosol)
   Genes: WP_082986821.1

6. DPHAPC121
   CoA + C12:1-Medium-chain length Polyhydroxyalkanoate. => (R)-Hydroxydodecanoyl-5-en-CoA + Medium-chain length Polyhydroxyalkanoate growing.  (cytosol)
   Genes: WP_065137576.1

7. PHAPC140
   (R)-3-hydroxytetradecanoyl-coa + Medium-chain length Polyhydroxyalkanoate growing. => CoA + C14:0-Medium-chain length Polyhydroxyalkanoate.  (cytosol)
   Genes: WP_082986821.1

8. DPHAPC140
   CoA + C14:0-Medium-chain length Polyhydroxyalkanoate. => (R)-3-hydroxytetradecanoyl-coa + Medium-chain length Polyhydroxyalkanoate growing.  (cytosol)
   Genes: WP_065137576.1

9. PHAPC141
   (R)-3-hydroxy-cis-myristol-7-eoyl-CoA + Medium-chain length Polyhydroxyalkanoate growing. => CoA + C14:1-Medium-chain length Polyhydroxyalkanoate.  (cytosol)
   Genes: WP_082986821.1

10. DPHAPC141
   CoA + C14:1-Medium-chain length Polyhydroxyalkanoate. => (R)-3-hydroxy-cis-myristol-7-eoyl-CoA + Medium-chain length Polyhydroxyalkanoate growing.  (cytosol)
   Genes: WP_065137576.1

11. PHAPC60
   (R)-Hydroxyhexanoyl-CoA + Medium-chain length Polyhydroxyalkanoate growing. => CoA + C6:0-Medium-chain length Polyhydroxyalkanoate  (cytosol)
   Genes: WP_082986821.1

12. DPHAPC60
   CoA + C6:0-Medium-chain length Polyhydroxyalkanoate => (R)-Hydroxyhexanoyl-CoA + Medium-chain length Polyhydroxyalkanoate growing.  (cytosol)
   Genes: WP_065137576.1

13. PHAPC80
   (R)-Hydroxyoctanoyl-CoA + Medium-chain length Polyhydroxyalkanoate growing. => CoA + C8:0-Medium-chain length Polyhydroxyalkanoate.  (cytosol)
   Genes: WP_082986821.1

14. DPHAPC80
   CoA + C8:0-Medium-chain length Polyhydroxyalkanoate. => (R)-Hydroxyoctanoyl-CoA + Medium-chain length Polyhydroxyalkanoate growing.  (cytosol)
   Genes: WP_065137576.1

Subsystem: PHAs Metabolism